L-proline degradation into L-glutamate in Marisediminitalea aggregata

Class: Amino-acid degradation. Proteins placed by automatic annotation (unreviewed entries).

Sub-pathway: L-glutamate from L-proline
Step 2 of 2: L-glutamate gamma-semialdehyde dehydrogenase (EC 1.2.1.88); proline dehydrogenase (EC 1.5.5.2). Genes: SAMN05216361_4347 (A0A1M5S8Y8)
  L-glutamate 5-semialdehyde + NAD(+) + H2O = L-glutamate + NADH + 2 H(+) [RHEA:30235]
  L-proline + a quinone = (S)-1-pyrroline-5-carboxylate + a quinol + H(+) [RHEA:23784]
